Fatty acid degradation in Henningerozyma blattae
Subsystem of ecModel_batch_improved (Yeast-Species-GEMs, ec_Tetrapisispora_blattae_GEM), a genome-scale metabolic model of Henningerozyma blattae. It holds 132 reactions and 13 genes.

- 3-oxooctadecanoyl-CoA + CoA → acetyl-CoA + palmitoyl-CoA in the peroxisome. acetyl-CoA C-acyltransferase (palmitoyl-CoA) (EC 2.3.1.16), encoded by I2H4D5_TETBL.
- oxygen + palmitoyl-CoA → hexadec-2-enoyl-CoA + hydrogen peroxide in the peroxisome. acyl-CoA oxidase (hexadecanoyl-CoA) (EC 1.3.3.6), encoded by I2H9C7_TETBL.
- AMP + diphosphate + palmitoyl-CoA → ATP + CoA + palmitate in the peroxisome. fatty-acid--CoA ligase (hexadecanoate) (reversible) (EC 6.2.1.3), encoded by I2H3J1_TETBL.
- ATP + CoA + palmitate → AMP + diphosphate + palmitoyl-CoA in the peroxisome. fatty-acid--CoA ligase (hexadecanoate) (EC 6.2.1.3), encoded by I2H3J1_TETBL.
- 3-oxohexacosanoyl-CoA + CoA → acetyl-CoA + tetracosanoyl-CoA in the peroxisome. acetyl-CoA C-acyltransferase (tetracosanoyl-CoA) (EC 2.3.1.16), encoded by I2H4D5_TETBL.
- oxygen + tetracosanoyl-CoA → hydrogen peroxide + trans-tetracos-2-enoyl-CoA in the peroxisome. acyl-CoA oxidase (tetracosanoyl-CoA) (EC 1.3.3.6), encoded by I2H9C7_TETBL.
- 3-oxopalmitoyl-CoA + CoA → acetyl-CoA + myristoyl-CoA in the peroxisome. acetyl-CoA C-acyltransferase (myristoyl-CoA) (EC 2.3.1.16), encoded by I2H4D5_TETBL.
- myristoyl-CoA + oxygen → hydrogen peroxide + trans-tetradec-2-enoyl-CoA in the peroxisome. acyl-CoA oxidase (tetradecanoyl-CoA) (EC 1.3.3.6), encoded by I2H9C7_TETBL.
- AMP + diphosphate + myristoyl-CoA → ATP + CoA + myristate in the peroxisome. fatty-acid--CoA ligase (tetradecanoate) (reversible) (EC 6.2.1.3), encoded by I2H3J1_TETBL.
- ATP + CoA + myristate → AMP + diphosphate + myristoyl-CoA in the peroxisome. fatty-acid--CoA ligase (tetradecanoate) (EC 6.2.1.3), encoded by I2H3J1_TETBL.
- 3-oxotetradecanoyl-CoA + CoA → acetyl-CoA + lauroyl-CoA in the peroxisome. acetyl-CoA C-acyltransferase (lauroyl-CoA) (EC 2.3.1.16), encoded by I2H4D5_TETBL.
- lauroyl-CoA + oxygen → hydrogen peroxide + trans-dodec-2-enoyl-CoA in the peroxisome. acyl-CoA oxidase (dodecanoyl-CoA) (EC 1.3.3.6), encoded by I2H9C7_TETBL.
- AMP + diphosphate + lauroyl-CoA → ATP + CoA + laurate in the peroxisome. fatty-acid--CoA ligase (dodecanoate) (reversible) (EC 6.2.1.3), encoded by I2H3J1_TETBL.
- ATP + CoA + laurate → AMP + diphosphate + lauroyl-CoA in the peroxisome. fatty-acid--CoA ligase (dodecanoate) (EC 6.2.1.3), encoded by I2H3J1_TETBL.
- 3-oxodecanoyl-CoA + CoA → acetyl-CoA + octanoyl-CoA in the peroxisome. acetyl-CoA C-acyltransferase (octanoyl-CoA) (EC 2.3.1.16), encoded by I2H4D5_TETBL.
- octanoyl-CoA + oxygen → hydrogen peroxide + trans-oct-2-enoyl-CoA in the peroxisome. acyl-CoA oxidase (octanoyl-CoA) (EC 1.3.3.6), encoded by I2H9C7_TETBL.
- AMP + diphosphate + octanoyl-CoA → ATP + CoA + octanoate in the peroxisome. fatty-acid--CoA ligase (octanoate) (reversible) (EC 6.2.1.3), encoded by I2H3J1_TETBL.
- ATP + CoA + octanoate → AMP + diphosphate + octanoyl-CoA in the peroxisome. fatty-acid--CoA ligase (octanoate) (EC 6.2.1.3), encoded by I2H3J1_TETBL.
- 3-oxolauroyl-CoA + CoA → acetyl-CoA + decanoyl-CoA in the peroxisome. acetyl-CoA C-acyltransferase (decanoyl-CoA) (EC 2.3.1.16), encoded by I2H4D5_TETBL.
- decanoyl-CoA + oxygen → hydrogen peroxide + trans-dec-2-enoyl-CoA in the peroxisome. acyl-CoA oxidase (decanoyl-CoA) (EC 1.3.3.6), encoded by I2H9C7_TETBL.
- AMP + decanoyl-CoA + diphosphate → ATP + CoA + decanoate in the peroxisome. fatty-acid--CoA ligase (decanoate) (reversible) (EC 6.2.1.3), encoded by I2H3J1_TETBL.
- ATP + CoA + decanoate → AMP + decanoyl-CoA + diphosphate in the peroxisome. fatty-acid--CoA ligase (decanoate) (EC 6.2.1.3), encoded by I2H3J1_TETBL.
- hexacosanoyl-CoA + oxygen → hydrogen peroxide + trans-hexacos-2-enoyl-CoA in the peroxisome. acyl-CoA oxidase (hexacosanoyl-CoA) (EC 1.3.3.6), encoded by I2H9C7_TETBL.
- acetaldehyde + H+ + NADH → ethanol + NAD in the mitochondrion. mitochondrial alcohol dehydrogenase (EC 1.1.1.1), encoded by I2H4U6_TETBL or I2H8S2_TETBL or I2H4U6_TETBL.
- 2-methylbutanal + H+ + NADH → 2-methylbutanol + NAD in the mitochondrion. aldehyde dehydrogenase (2-methylbutanol, NAD) (EC 1.1.1.1), encoded by I2H4U6_TETBL or I2H8S2_TETBL or I2H4U6_TETBL.
- H+ + NADH + phenylacetaldehyde → 2-phenylethanol + NAD in the mitochondrion. aldehyde dehydrogenase (2-phenylethanol, NAD) (EC 1.1.1.1), encoded by I2H4U6_TETBL or I2H8S2_TETBL or I2H4U6_TETBL.
- acetaldehyde + H2O + NAD → acetate + 2 H+ + NADH in the mitochondrion. aldehyde dehydrogenase (acetylaldehyde, NAD) (EC 1.2.1.5), encoded by I2H5S2_TETBL.
- acetaldehyde + H2O + NADP(+) → acetate + 2 H+ + NADPH in the mitochondrion. aldehyde dehydrogenase (acetylaldehyde, NADP) (EC 1.2.1.5), encoded by I2H5S2_TETBL.
- H2O + indol-3-ylacetaldehyde + NAD → 2 H+ + indole-3-acetate + NADH in the mitochondrion. aldehyde dehydrogenase (indole-3-acetaldehyde, NAD) (EC 1.2.1.5), encoded by I2H5S2_TETBL.
- H2O + indol-3-ylacetaldehyde + NADP(+) → 2 H+ + indole-3-acetate + NADPH in the mitochondrion. aldehyde dehydrogenase (indole-3-acetaldehyde, NADP) (EC 1.2.1.5), encoded by I2H5S2_TETBL.
- 3-methylbutanal + H+ + NADH → isoamylol + NAD in the mitochondrion. aldehyde dehydrogenase (isoamyl alcohol, NAD) (EC 1.1.1.1), encoded by I2H4U6_TETBL or I2H8S2_TETBL or I2H4U6_TETBL.
- H+ + isobutyraldehyde + NADH → isobutanol + NAD in the mitochondrion. aldehyde dehydrogenase (isobutyl alcohol, NAD) (EC 1.1.1.1), encoded by I2H4U6_TETBL or I2H8S2_TETBL or I2H4U6_TETBL.
- H+ + indol-3-ylacetaldehyde + NADH → NAD + tryptophol in the mitochondrion. aldehyde dehydrogenase (tryptophol, NAD) (EC 1.1.1.1), encoded by I2H4U6_TETBL or I2H8S2_TETBL or I2H4U6_TETBL.
- 4-aminobutanal + H2O + NAD → gamma-aminobutyrate + 2 H+ + NADH in the mitochondrion. Aminobutyraldehyde dehydrogenase (EC 1.2.1.5), encoded by I2H5S2_TETBL.
- H+ + 2 N-formyl-L-tyrosine + NADPH → N,N'-diformyldityrosine + NADP(+) in the cytoplasm. N-formyltyrosine oxidase (EC 1.14.14.-), encoded by I2GV95_TETBL and I2GV94_TETBL.
- acetaldehyde + H2O + NADP(+) → acetate + 2 H+ + NADPH in the cytoplasm. aldehyde dehydrogenase (acetaldehyde, NADP) (EC 1.2.1.4), encoded by I2H5S2_TETBL.
- H2O + indol-3-ylacetaldehyde + NADP(+) → 2 H+ + indole-3-acetate + NADPH in the cytoplasm. aldehyde dehydrogenase (indole-3-acetaldehyde, NADP) (EC 1.2.1.4), encoded by I2H5S2_TETBL.
- cerotic acid + phytosphingosine → ceramide-2 (C26) in the endoplasmic reticulum. phytoceramidase (EC 1.14.14.-), encoded by I2GV95_TETBL.
- CoA + acetoacetyl-CoA → 2 acetyl-CoA in the peroxisome. acetyl-CoA C-acyltransferase (acetyl-CoA) (EC 2.3.1.16), encoded by I2H4D5_TETBL.
- CoA + 3-oxohexanoyl-CoA → acetyl-CoA + butanoyl-CoA in the peroxisome. acetyl-CoA C-acyltransferase (butanoyl-CoA) (EC 2.3.1.16), encoded by I2H4D5_TETBL.
- oxygen + butanoyl-CoA → hydrogen peroxide + but-2-enoyl-CoA in the peroxisome. acyl-CoA oxidase (butanoyl-CoA) (EC 1.3.3.6), encoded by I2H9C7_TETBL.
- CoA + 3-oxooctanoyl-CoA → acetyl-CoA + hexanoyl-CoA in the peroxisome. acetyl-CoA C-acyltransferase (hexanoyl-CoA) (EC 2.3.1.16), encoded by I2H4D5_TETBL.
- oxygen + hexanoyl-CoA → hydrogen peroxide + trans-hex-2-enoyl-CoA in the peroxisome. acyl-CoA oxidase (hexanoyl-CoA) (EC 1.3.3.6), encoded by I2H9C7_TETBL.
- CoA + 3-oxoicosanoyl-CoA → acetyl-CoA + stearoyl-CoA in the peroxisome. acetyl-CoA C-acyltransferase (stearoyl-CoA) (EC 2.3.1.16), encoded by I2H4D5_TETBL.
- oxygen + stearoyl-CoA → hydrogen peroxide + trans-octadec-2-enoyl-CoA in the peroxisome. acyl-CoA oxidase (octadecanoyl-CoA) (EC 1.3.3.6), encoded by I2H9C7_TETBL.
- AMP + diphosphate + stearoyl-CoA → ATP + CoA + stearate in the peroxisome. fatty-acid--CoA ligase (octadecanoate), peroxisome (reversible) (EC 6.2.1.3), encoded by I2H3J1_TETBL.
- ATP + CoA + stearate → AMP + diphosphate + stearoyl-CoA in the peroxisome. fatty-acid--CoA ligase (octadecanoate), peroxisome (EC 6.2.1.3), encoded by I2H3J1_TETBL.
- CoA + 3-oxodocosanoyl-CoA → acetyl-CoA + icosanoyl-CoA in the peroxisome. acetyl-CoA C-acyltransferase (icosanoyl-CoA) (EC 2.3.1.16), encoded by I2H4D5_TETBL.
- oxygen + icosanoyl-CoA → hydrogen peroxide + trans-icos-2-enoyl-CoA in the peroxisome. acyl-CoA oxidase (icosanoyl-CoA) (EC 1.3.3.6), encoded by I2H9C7_TETBL.
- CoA + 3-oxotetracosanoyl-CoA → acetyl-CoA + docosanoyl-CoA in the peroxisome. acetyl-CoA C-acyltransferase (docosanoyl-CoA) (EC 2.3.1.16), encoded by I2H4D5_TETBL.
- oxygen + docosanoyl-CoA → hydrogen peroxide + trans-docos-2-enoyl-CoA in the peroxisome. acyl-CoA oxidase (docosanoyl-CoA) (EC 1.3.3.6), encoded by I2H9C7_TETBL.
- CoA + 3-oxo-cis-hexadec-9-enoyl-CoA → acetyl-CoA + cis-tetradec-7-enoyl-CoA in the peroxisome. acetyl-CoA C-acyltransferase (cis-tetradec-7-enoyl-CoA) (EC 2.3.1.16), encoded by I2H4D5_TETBL.
- oxygen + cis-tetradec-7-enoyl-CoA → hydrogen peroxide + trans-2,cis-7-tetradecadienoyl-CoA in the peroxisome. acyl-CoA oxidase (cis-tetradec-7-enoyl-CoA) (EC 1.3.3.6), encoded by I2H9C7_TETBL.
- CoA + 3-oxo-cis-tetradec-7-enoyl-CoA → acetyl-CoA + cis-dodec-5-enoyl-CoA in the peroxisome. acetyl-CoA C-acyltransferase (cis-dodec-5-enoyl-CoA) (EC 2.3.1.16), encoded by I2H4D5_TETBL.
- oxygen + cis-dodec-5-enoyl-CoA → hydrogen peroxide + trans-2,cis-5-dodecadienoyl-CoA in the peroxisome. acyl-CoA oxidase (cis-dodec-5-enoyl-CoA) (EC 1.3.3.6), encoded by I2H9C7_TETBL.
- trans-2,cis-5-dodecadienoyl-CoA → trans-3,cis-5-dodecadienoyl-CoA in the peroxisome. delta3,delta2-enoyl-CoA isomerase (trans-2,cis-5-dodecadienoyl-CoA) (EC 5.3.3.8), encoded by I2H466_TETBL.
- CoA + 3-oxo-cis-dodec-5-enoyl-CoA → acetyl-CoA + cis-dec-3-enoyl-CoA in the peroxisome. acetyl-CoA C-acyltransferase (cis-dec-3-enoyl-CoA) (EC 2.3.1.16), encoded by I2H4D5_TETBL.
- cis-dec-3-enoyl-CoA → trans-dec-2-enoyl-CoA in the peroxisome. delta3,delta2-enoyl-CoA isomerase (cis-dec-3-enoyl-CoA) (EC 5.3.3.8), encoded by I2H466_TETBL.
- CoA + 3-oxo-cis-octadec-9-enoyl-CoA → acetyl-CoA + cis-hexadec-7-enoyl-CoA in the peroxisome. acetyl-CoA C-acyltransferase (cis-hexadec-7-enoyl-CoA) (EC 2.3.1.16), encoded by I2H4D5_TETBL.
- oxygen + cis-hexadec-7-enoyl-CoA → hydrogen peroxide + trans-2,cis-7-hexadecadienoyl-CoA in the peroxisome. acyl-CoA oxidase (cis-hexadec-7-enoyl-CoA) (EC 1.3.3.6), encoded by I2H9C7_TETBL.
- CoA + 3-oxo-cis-hexadec-7-enoyl-CoA → acetyl-CoA + cis-tetradec-5-enoyl-CoA in the peroxisome. acetyl-CoA C-acyltransferase (cis-tetradec-5-enoyl-CoA) (EC 2.3.1.16), encoded by I2H4D5_TETBL.
- oxygen + cis-tetradec-5-enoyl-CoA → hydrogen peroxide + trans-2,cis-5-tetradecadienoyl-CoA in the peroxisome. acyl-CoA oxidase (cis-tetradec-5-enoyl-CoA) (EC 1.3.3.6), encoded by I2H9C7_TETBL.
- trans-2,cis-5-tetradecadienoyl-CoA → trans-3,cis-5-tetradecadienoyl-CoA in the peroxisome. delta3,delta2-enoyl-CoA isomerase (trans-2,cis-5-tetradecadienoyl-CoA) (EC 5.3.3.8), encoded by I2H466_TETBL.
- CoA + 3-oxo-cis-tetradec-5-enoyl-CoA → acetyl-CoA + cis-dodec-3-enoyl-CoA in the peroxisome. acetyl-CoA C-acyltransferase (cis-dodec-3-enoyl-CoA) (EC 2.3.1.16), encoded by I2H4D5_TETBL.
- cis-dodec-3-enoyl-CoA → trans-dodec-2-enoyl-CoA in the peroxisome. delta3,delta2-enoyl-CoA isomerase (cis-dodec-3-enoyl-CoA) (EC 5.3.3.8), encoded by I2H466_TETBL.
- trans-dodec-3-enoyl-CoA → trans-dodec-2-enoyl-CoA in the peroxisome. delta3,delta2-enoyl-CoA isomerase (trans-dodec-3-enoyl-CoA) (EC 5.3.3.8), encoded by I2H466_TETBL.
- trans-tetradec-3-enoyl-CoA → trans-tetradec-2-enoyl-CoA in the peroxisome. delta3,delta2-enoyl-CoA isomerase (trans-tetradec-3-enoyl-CoA) (EC 5.3.3.8), encoded by I2H466_TETBL.
- 2-methylbutanal + H+ + NADH → pmet_r_0166 in the cytoplasm. aldehyde dehydrogenase (2-methylbutanol, NAD) (arm), encoded by I2H4U6_TETBL or I2H8S2_TETBL or I2H4U6_TETBL or I2H3Z8_TETBL.
- pmet_r_0166 + 8.0515e-06 prot_I2H4U6 → 2-methylbutanol + NAD in the cytoplasm. aldehyde dehydrogenase (2-methylbutanol, NAD) (No1), encoded by I2H4U6_TETBL.
- pmet_r_0166 + 8.0515e-06 prot_I2H8S2 → 2-methylbutanol + NAD in the cytoplasm. aldehyde dehydrogenase (2-methylbutanol, NAD) (No2), encoded by I2H8S2_TETBL.
- pmet_r_0166 + 8.0515e-06 prot_I2H3Z8 → 2-methylbutanol + NAD in the cytoplasm. aldehyde dehydrogenase (2-methylbutanol, NAD) (No3), encoded by I2H4U6_TETBL.
- H+ + NADH + phenylacetaldehyde → pmet_r_0169 in the cytoplasm. aldehyde dehydrogenase (2-phenylethanol, NAD) (arm), encoded by I2H4U6_TETBL or I2H8S2_TETBL or I2H4U6_TETBL or I2H3Z8_TETBL.
- 8.0515e-06 prot_I2H4U6 + pmet_r_0169 → 2-phenylethanol + NAD in the cytoplasm. aldehyde dehydrogenase (2-phenylethanol, NAD) (No1), encoded by I2H4U6_TETBL.
- 8.0515e-06 prot_I2H8S2 + pmet_r_0169 → 2-phenylethanol + NAD in the cytoplasm. aldehyde dehydrogenase (2-phenylethanol, NAD) (No2), encoded by I2H8S2_TETBL.
- 8.0515e-06 prot_I2H3Z8 + pmet_r_0169 → 2-phenylethanol + NAD in the cytoplasm. aldehyde dehydrogenase (2-phenylethanol, NAD) (No3), encoded by I2H4U6_TETBL.
- 3-methylbutanal + H+ + NADH → pmet_r_0179 in the cytoplasm. aldehyde dehydrogenase (isoamyl alcohol, NAD) (arm), encoded by I2H4U6_TETBL or I2H8S2_TETBL or I2H4U6_TETBL or I2H3Z8_TETBL.
- 8.0515e-06 prot_I2H4U6 + pmet_r_0179 → isoamylol + NAD in the cytoplasm. aldehyde dehydrogenase (isoamyl alcohol, NAD) (No1), encoded by I2H4U6_TETBL.
- 8.0515e-06 prot_I2H8S2 + pmet_r_0179 → isoamylol + NAD in the cytoplasm. aldehyde dehydrogenase (isoamyl alcohol, NAD) (No2), encoded by I2H8S2_TETBL.
- 8.0515e-06 prot_I2H3Z8 + pmet_r_0179 → isoamylol + NAD in the cytoplasm. aldehyde dehydrogenase (isoamyl alcohol, NAD) (No3), encoded by I2H4U6_TETBL.
- H+ + isobutyraldehyde + NADH → pmet_r_0182 in the cytoplasm. aldehyde dehydrogenase (isobutyl alcohol, NAD) (arm), encoded by I2H4U6_TETBL or I2H8S2_TETBL or I2H4U6_TETBL or I2H3Z8_TETBL.
- 8.0515e-06 prot_I2H4U6 + pmet_r_0182 → isobutanol + NAD in the cytoplasm. aldehyde dehydrogenase (isobutyl alcohol, NAD) (No1), encoded by I2H4U6_TETBL.
- 8.0515e-06 prot_I2H8S2 + pmet_r_0182 → isobutanol + NAD in the cytoplasm. aldehyde dehydrogenase (isobutyl alcohol, NAD) (No2), encoded by I2H8S2_TETBL.
- 8.0515e-06 prot_I2H3Z8 + pmet_r_0182 → isobutanol + NAD in the cytoplasm. aldehyde dehydrogenase (isobutyl alcohol, NAD) (No3), encoded by I2H4U6_TETBL.
- H+ + indol-3-ylacetaldehyde + NADH → pmet_r_0186 in the cytoplasm. aldehyde dehydrogenase (tryptophol, NAD) (arm), encoded by I2H4U6_TETBL or I2H8S2_TETBL or I2H4U6_TETBL or I2H3Z8_TETBL.
- 8.0515e-06 prot_I2H4U6 + pmet_r_0186 → NAD + tryptophol in the cytoplasm. aldehyde dehydrogenase (tryptophol, NAD) (No1), encoded by I2H4U6_TETBL.
- 8.0515e-06 prot_I2H8S2 + pmet_r_0186 → NAD + tryptophol in the cytoplasm. aldehyde dehydrogenase (tryptophol, NAD) (No2), encoded by I2H8S2_TETBL.
- 8.0515e-06 prot_I2H3Z8 + pmet_r_0186 → NAD + tryptophol in the cytoplasm. aldehyde dehydrogenase (tryptophol, NAD) (No3), encoded by I2H4U6_TETBL.
- formaldehyde + glutathione + NAD + 3.1458e-06 prot_I2H3Z8 → H+ + NADH + S-formylglutathione in the cytoplasm. formaldehyde dehydrogenase (No1), encoded by I2H3Z8_TETBL.
- 2 acetyl-CoA → acetoacetyl-CoA + CoA in the cytoplasm. acetyl-CoA C-acetyltransferase (EC 2.3.1.9), encoded by I2GV12_TETBL.
- acetoacetyl-CoA + CoA → 2 acetyl-CoA in the cytoplasm. acetyl-CoA C-acetyltransferase (reversible) (EC 2.3.1.9), encoded by I2GV12_TETBL.
- 2 acetyl-CoA → acetoacetyl-CoA + CoA in the mitochondrion. acetyl-CoA C-acetyltransferase (EC 2.3.1.9), encoded by I2GV12_TETBL.
- acetoacetyl-CoA + CoA → 2 acetyl-CoA in the mitochondrion. acetyl-CoA C-acetyltransferase (reversible) (EC 2.3.1.9), encoded by I2GV12_TETBL.
- ethanol + NAD → acetaldehyde + H+ + NADH in the cytoplasm. alcohol dehydrogenase (ethanol to acetaldehyde) (EC 1.1.1.1), encoded by I2H4U6_TETBL or I2H8S2_TETBL or I2H4U6_TETBL.
- acetaldehyde + H+ + NADH → ethanol + NAD in the cytoplasm. alcohol dehydrogenase, (acetaldehyde to ethanol) (EC 1.1.1.1), encoded by I2H4U6_TETBL or I2H8S2_TETBL or I2H4U6_TETBL.
- CoA + ATP + laurate → lauroyl-CoA + AMP + diphosphate in the endoplasmic reticulum membrane. fatty-acid--CoA ligase (dodecanoate), ER membrane (EC 6.2.1.3), encoded by I2H2H1_TETBL or I2GYB4_TETBL.
- lauroyl-CoA + AMP + diphosphate → CoA + ATP + laurate in the endoplasmic reticulum membrane. fatty-acid--CoA ligase (dodecanoate), ER membrane (reversible) (EC 6.2.1.3), encoded by I2H2H1_TETBL or I2GYB4_TETBL.
- CoA + ATP + myristate → myristoyl-CoA + AMP + diphosphate in the endoplasmic reticulum membrane. fatty-acid--CoA ligase (tetradecanoate), ER membrane (EC 6.2.1.3), encoded by I2H2H1_TETBL or I2GYB4_TETBL.
- myristoyl-CoA + AMP + diphosphate → CoA + ATP + myristate in the endoplasmic reticulum membrane. fatty-acid--CoA ligase (tetradecanoate), ER membrane (reversible) (EC 6.2.1.3), encoded by I2H2H1_TETBL or I2GYB4_TETBL.
- CoA + ATP + palmitate → palmitoyl-CoA + AMP + diphosphate in the endoplasmic reticulum membrane. fatty-acid--CoA ligase (hexadecanoate), ER membrane (EC 6.2.1.3), encoded by I2H2H1_TETBL or I2GYB4_TETBL.
- palmitoyl-CoA + AMP + diphosphate → CoA + ATP + palmitate in the endoplasmic reticulum membrane. fatty-acid--CoA ligase (hexadecanoate), ER membrane (reversible) (EC 6.2.1.3), encoded by I2H2H1_TETBL or I2GYB4_TETBL.
- CoA + ATP + palmitoleate → palmitoleoyl-CoA(4-) + AMP + diphosphate in the endoplasmic reticulum membrane. fatty-acid--CoA ligase (hexadecenoate), ER membrane (EC 6.2.1.3), encoded by I2H2H1_TETBL or I2GYB4_TETBL.
- palmitoleoyl-CoA(4-) + AMP + diphosphate → CoA + ATP + palmitoleate in the endoplasmic reticulum membrane. fatty-acid--CoA ligase (hexadecenoate), ER membrane (reversible) (EC 6.2.1.3), encoded by I2H2H1_TETBL or I2GYB4_TETBL.
- CoA + ATP + stearate → stearoyl-CoA + AMP + diphosphate in the endoplasmic reticulum membrane. fatty-acid--CoA ligase (octadecanoate), ER membrane (EC 6.2.1.3), encoded by I2H2H1_TETBL or I2GYB4_TETBL.
- stearoyl-CoA + AMP + diphosphate → CoA + ATP + stearate in the endoplasmic reticulum membrane. fatty-acid--CoA ligase (octadecanoate), ER membrane (reversible) (EC 6.2.1.3), encoded by I2H2H1_TETBL or I2GYB4_TETBL.
- CoA + ATP + oleate → oleoyl-CoA + AMP + diphosphate in the endoplasmic reticulum membrane. fatty-acid--CoA ligase (octadecenoate), ER membrane (EC 6.2.1.3), encoded by I2H2H1_TETBL or I2GYB4_TETBL.
- oleoyl-CoA + AMP + diphosphate → CoA + ATP + oleate in the endoplasmic reticulum membrane. fatty-acid--CoA ligase (octadecenoate), ER membrane (reversible) (EC 6.2.1.3), encoded by I2H2H1_TETBL or I2GYB4_TETBL.
- CoA + ATP + laurate → diphosphate + AMP + lauroyl-CoA in the lipid particle. fatty-acid--CoA ligase (dodecanoate), lipid particle (EC 6.2.1.3), encoded by I2H2H1_TETBL or I2GYB4_TETBL.
- diphosphate + AMP + lauroyl-CoA → CoA + ATP + laurate in the lipid particle. fatty-acid--CoA ligase (dodecanoate), lipid particle (reversible) (EC 6.2.1.3), encoded by I2H2H1_TETBL or I2GYB4_TETBL.
- CoA + ATP + myristate → diphosphate + AMP + myristoyl-CoA in the lipid particle. fatty-acid--CoA ligase (tetradecanoate), lipid particle (EC 6.2.1.3), encoded by I2H2H1_TETBL or I2GYB4_TETBL.
- diphosphate + AMP + myristoyl-CoA → CoA + ATP + myristate in the lipid particle. fatty-acid--CoA ligase (tetradecanoate), lipid particle (reversible) (EC 6.2.1.3), encoded by I2H2H1_TETBL or I2GYB4_TETBL.
- CoA + ATP + palmitate → diphosphate + AMP + palmitoyl-CoA in the lipid particle. fatty-acid--CoA ligase (hexadecanoate), lipid particle (EC 6.2.1.3), encoded by I2H2H1_TETBL or I2GYB4_TETBL.
- diphosphate + AMP + palmitoyl-CoA → CoA + ATP + palmitate in the lipid particle. fatty-acid--CoA ligase (hexadecanoate), lipid particle (reversible) (EC 6.2.1.3), encoded by I2H2H1_TETBL or I2GYB4_TETBL.
- CoA + ATP + palmitoleate → diphosphate + AMP + palmitoleoyl-CoA(4-) in the lipid particle. fatty-acid--CoA ligase (hexadecenoate), lipid particle (EC 6.2.1.3), encoded by I2H2H1_TETBL or I2GYB4_TETBL.
- diphosphate + AMP + palmitoleoyl-CoA(4-) → CoA + ATP + palmitoleate in the lipid particle. fatty-acid--CoA ligase (hexadecenoate), lipid particle (reversible) (EC 6.2.1.3), encoded by I2H2H1_TETBL or I2GYB4_TETBL.
- CoA + ATP + stearate → diphosphate + AMP + stearoyl-CoA in the lipid particle. fatty-acid--CoA ligase (octadecanoate), lipid particle (EC 6.2.1.3), encoded by I2H2H1_TETBL or I2GYB4_TETBL.
- diphosphate + AMP + stearoyl-CoA → CoA + ATP + stearate in the lipid particle. fatty-acid--CoA ligase (octadecanoate), lipid particle (reversible) (EC 6.2.1.3), encoded by I2H2H1_TETBL or I2GYB4_TETBL.
- CoA + ATP + oleate → diphosphate + AMP + oleoyl-CoA in the lipid particle. fatty-acid--CoA ligase (octadecenoate), lipid particle (EC 6.2.1.3), encoded by I2H2H1_TETBL or I2GYB4_TETBL.
- diphosphate + AMP + oleoyl-CoA → CoA + ATP + oleate in the lipid particle. fatty-acid--CoA ligase (octadecenoate), lipid particle (reversible) (EC 6.2.1.3), encoded by I2H2H1_TETBL or I2GYB4_TETBL.
- ATP + CoA + palmitoleate → AMP + diphosphate + palmitoleoyl-CoA(4-) in the peroxisome. fatty-acid--CoA ligase (hexadecenoate), peroxisome (EC 6.2.1.3), encoded by I2H3J1_TETBL.
- oxygen + palmitoleoyl-CoA(4-) → hydrogen peroxide + trans-2,cis-9-hexadecadienoyl-CoA in the peroxisome. acyl-CoA oxidase (palmitoleoyl-CoA) (EC 1.3.3.6), encoded by I2H9C7_TETBL.
- AMP + diphosphate + palmitoleoyl-CoA(4-) → ATP + CoA + palmitoleate in the peroxisome. fatty-acid--CoA ligase (hexadecenoate), peroxisome (reversible) (EC 6.2.1.3), encoded by I2H3J1_TETBL.
- ATP + CoA + oleate → AMP + diphosphate + oleoyl-CoA in the peroxisome. fatty-acid--CoA ligase (octadecenoate), peroxisome (EC 6.2.1.3), encoded by I2H3J1_TETBL.
- oleoyl-CoA + oxygen → hydrogen peroxide + trans-2,cis-9-octadecadienoyl-CoA in the peroxisome. acyl-CoA oxidase (oleoyl-CoA) (EC 1.3.3.6), encoded by I2H9C7_TETBL.
- AMP + diphosphate + oleoyl-CoA → ATP + CoA + oleate in the peroxisome. fatty-acid--CoA ligase (octadecenoate), peroxisome (reversible) (EC 6.2.1.3), encoded by I2H3J1_TETBL.
- ATP + CoA + arachidate → AMP + diphosphate + icosanoyl-CoA in the cell envelope. fatty-acid--CoA ligase (arachidate), cell envelope (EC 6.2.1.3), encoded by I2H2H1_TETBL or I2GYB4_TETBL.
- AMP + diphosphate + icosanoyl-CoA → ATP + CoA + arachidate in the cell envelope. fatty-acid--CoA ligase (arachidate), cell envelope (reversible) (EC 6.2.1.3), encoded by I2H2H1_TETBL or I2GYB4_TETBL.
- ATP + CoA + behenate → AMP + diphosphate + docosanoyl-CoA in the cell envelope. fatty-acid--CoA ligase (behenate), cell envelope (EC 6.2.1.3), encoded by I2H2H1_TETBL or I2GYB4_TETBL.
- AMP + diphosphate + docosanoyl-CoA → ATP + CoA + behenate in the cell envelope. fatty-acid--CoA ligase (behenate), cell envelope (reversible) (EC 6.2.1.3), encoded by I2H2H1_TETBL or I2GYB4_TETBL.
- ATP + CoA + lignoceric acid → AMP + diphosphate + tetracosanoyl-CoA in the cell envelope. fatty-acid--CoA ligase (lignoceric acid), cell envelope (EC 6.2.1.3), encoded by I2H2H1_TETBL or I2GYB4_TETBL.
- AMP + diphosphate + tetracosanoyl-CoA → ATP + CoA + lignoceric acid in the cell envelope. fatty-acid--CoA ligase (lignoceric acid), cell envelope (reversible) (EC 6.2.1.3), encoded by I2H2H1_TETBL or I2GYB4_TETBL.
- ATP + CoA + cerotic acid → AMP + diphosphate + hexacosanoyl-CoA in the cell envelope. fatty-acid--CoA ligase (cerotic acid), cell envelope (EC 6.2.1.3), encoded by I2H2H1_TETBL or I2GYB4_TETBL.
- AMP + diphosphate + hexacosanoyl-CoA → ATP + CoA + cerotic acid in the cell envelope. fatty-acid--CoA ligase (cerotic acid), cell envelope (reversible) (EC 6.2.1.3), encoded by I2H2H1_TETBL or I2GYB4_TETBL.

Genes: I2H4D5_TETBL, I2GV12_TETBL, I2H9C7_TETBL, I2H4U6_TETBL, I2H8S2_TETBL, I2H5S2_TETBL, I2H3J1_TETBL, I2GV95_TETBL, I2GV94_TETBL, I2H2H1_TETBL, I2GYB4_TETBL, I2H466_TETBL, I2H3Z8_TETBL